# Valine, leucine and isoleucine degradation - Solea solea (common sole)
KEGG pathway ssoe00280
Organism: Solea solea (common sole) (Eukaryotes > Animals > Fishes > other Teleostei)
Derived from the reference map by orthology, which does not show that the pathway is active here.
Class: Metabolism > Amino acid metabolism

Leucine degradation, leucine => acetoacetate + acetyl-CoA (module M00036, complete in this genome):
1) L-Leucine <=> 4-Methyl-2-oxopentanoate. L-Leucine + 2-Oxoglutarate <=> 4-Methyl-2-oxopentanoate + L-Glutamate (R01090, EC 2.6.1.42). Catalysed by branched-chain amino acid aminotransferase: bcat1 (131456228), bcat2 (131475105).
2) 4-Methyl-2-oxopentanoate + Enzyme N6-(lipoyl)lysine => [Dihydrolipoyllysine-residue (2-methylpropanoyl)transferase] S-(3-methylbutanoyl)dihydrolipoyllysine. 4-Methyl-2-oxopentanoate + Thiamin diphosphate <=> 3-Methyl-1-hydroxybutyl-ThPP + CO2 (R07601, EC 1.2.4.4). Catalysed by 2-oxoisovalerate dehydrogenase E1 component subunit alpha: bckdha (131463165); 2-oxoisovalerate dehydrogenase E1 component subunit beta: bckdhb (131470910). Then: 3-Methyl-1-hydroxybutyl-ThPP + Enzyme N6-(lipoyl)lysine <=> [Dihydrolipoyllysine-residue (2-methylpropanoyl)transferase] S-(3-methylbutanoyl)dihydrolipoyllysine + Thiamin diphosphate (R07602, EC 1.2.4.4). Catalysed by 2-oxoisovalerate dehydrogenase E1 component subunit alpha: bckdha; 2-oxoisovalerate dehydrogenase E1 component subunit beta: bckdhb.
3) [Dihydrolipoyllysine-residue (2-methylpropanoyl)transferase] S-(3-methylbutanoyl)dihydrolipoyllysine => 3-Methylbutanoyl-CoA + Enzyme N6-(dihydrolipoyl)lysine. 3-Methylbutanoyl-CoA + Enzyme N6-(dihydrolipoyl)lysine <=> CoA + [Dihydrolipoyllysine-residue (2-methylpropanoyl)transferase] S-(3-methylbutanoyl)dihydrolipoyllysine (R04097, EC 2.3.1.168). Catalysed by 2-oxoisovalerate dehydrogenase E2 component (dihydrolipoyl transacylase): dbt (131466177).
4) Enzyme N6-(dihydrolipoyl)lysine => Enzyme N6-(lipoyl)lysine. Enzyme N6-(dihydrolipoyl)lysine + NAD+ <=> Enzyme N6-(lipoyl)lysine + NADH + H+ (R07618, EC 1.8.1.4). Catalysed by dihydrolipoyl dehydrogenase: dldh (131470044).
5) From the product of step 3: 3-Methylbutanoyl-CoA => 3-Methylcrotonyl-CoA. 3-Methylbutanoyl-CoA + FAD <=> 3-Methylcrotonyl-CoA + FADH2 (R04095, EC 1.3.8.4, 1.3.8.7). Catalysed by acyl-CoA dehydrogenase: acadm (131472481); isovaleryl-CoA dehydrogenase: ivd (131445246).
6) 3-Methylcrotonyl-CoA => 3-Methylglutaconyl-CoA. ATP + 3-Methylcrotonyl-CoA + HCO3- <=> ADP + Orthophosphate + 3-Methylglutaconyl-CoA (R04138, EC 6.4.1.4). Catalysed by 3-methylcrotonyl-CoA carboxylase alpha subunit: mccc1 (131466213); 3-methylcrotonyl-CoA carboxylase beta subunit: mccc2 (131464526), si:ch211-198n5.11 (131465607).
7) 3-Methylglutaconyl-CoA <=> (S)-3-Hydroxy-3-methylglutaryl-CoA. (S)-3-Hydroxy-3-methylglutaryl-CoA <=> 3-Methylglutaconyl-CoA + H2O (R02085, EC 4.2.1.18). Catalysed by methylglutaconyl-CoA hydratase: auh (131446742).
8) (S)-3-Hydroxy-3-methylglutaryl-CoA => Acetoacetate. (S)-3-Hydroxy-3-methylglutaryl-CoA <=> Acetyl-CoA + Acetoacetate (R01360, EC 4.1.3.4). Catalysed by hydroxymethylglutaryl-CoA lyase: hmgcl (131444830), hmgcll1 (131473836).

Propanoyl-CoA metabolism, propanoyl-CoA => succinyl-CoA (module M00741, complete in this genome):
1) Propanoyl-CoA => (S)-Methylmalonyl-CoA. ATP + Propanoyl-CoA + HCO3- <=> ADP + Orthophosphate + (S)-Methylmalonyl-CoA (R01859, EC 6.4.1.3). Catalysed by propionyl-CoA carboxylase alpha subunit: pcca (131473721); propionyl-CoA carboxylase beta subunit: pccb (131445146).
2) (S)-Methylmalonyl-CoA <=> (R)-Methylmalonyl-CoA. (R)-Methylmalonyl-CoA <=> (S)-Methylmalonyl-CoA (R02765, EC 5.1.99.1). Catalysed by methylmalonyl-CoA/ethylmalonyl-CoA epimerase: mcee (131459176).
3) (R)-Methylmalonyl-CoA <=> Succinyl-CoA (R00833, EC 5.4.99.2). Catalysed by methylmalonyl-CoA mutase: mmut (131443650).

Further reactions:
  3-Methyl-2-oxobutanoic acid + Thiamin diphosphate => 2-Methyl-1-hydroxypropyl-ThPP. 3-Methyl-2-oxobutanoic acid + Thiamin diphosphate <=> 2-Methyl-1-hydroxypropyl-ThPP + CO2 (R07599, EC 1.2.4.4). Catalysed by 2-oxoisovalerate dehydrogenase E1 component subunit alpha: bckdha; 2-oxoisovalerate dehydrogenase E1 component subunit beta: bckdhb.
  2-Methyl-1-hydroxypropyl-ThPP + Enzyme N6-(lipoyl)lysine <=> [Dihydrolipoyllysine-residue (2-methylpropanoyl)transferase] S-(2-methylpropanoyl)dihydrolipoyllysine + Thiamin diphosphate (R07600, EC 1.2.4.4). Catalysed by 2-oxoisovalerate dehydrogenase E1 component subunit alpha: bckdha; 2-oxoisovalerate dehydrogenase E1 component subunit beta: bckdhb.
  (S)-3-Methyl-2-oxopentanoic acid + Thiamin diphosphate => 2-Methyl-1-hydroxybutyl-ThPP. (S)-3-Methyl-2-oxopentanoic acid + Thiamin diphosphate <=> 2-Methyl-1-hydroxybutyl-ThPP + CO2 (R07603, EC 1.2.4.4). Catalysed by 2-oxoisovalerate dehydrogenase E1 component subunit alpha: bckdha; 2-oxoisovalerate dehydrogenase E1 component subunit beta: bckdhb.
  Enzyme N6-(lipoyl)lysine + 2-Methyl-1-hydroxybutyl-ThPP => [Dihydrolipoyllysine-residue (2-methylpropanoyl)transferase] S-(2-methylbutanoyl)dihydrolipoyllysine + Thiamin diphosphate. 2-Methyl-1-hydroxybutyl-ThPP + Enzyme N6-(lipoyl)lysine <=> [Dihydrolipoyllysine-residue (2-methylpropanoyl)transferase] S-(2-methylbutanoyl)dihydrolipoyllysine + Thiamin diphosphate (R07604, EC 1.2.4.4). Catalysed by 2-oxoisovalerate dehydrogenase E1 component subunit alpha: bckdha; 2-oxoisovalerate dehydrogenase E1 component subunit beta: bckdhb.
  [Dihydrolipoyllysine-residue (2-methylpropanoyl)transferase] S-(2-methylbutanoyl)dihydrolipoyllysine => (S)-2-Methylbutanoyl-CoA + Enzyme N6-(dihydrolipoyl)lysine. (S)-2-Methylbutanoyl-CoA + Enzyme N6-(dihydrolipoyl)lysine <=> CoA + [Dihydrolipoyllysine-residue (2-methylpropanoyl)transferase] S-(2-methylbutanoyl)dihydrolipoyllysine (R03174, EC 2.3.1.168). Catalysed by 2-oxoisovalerate dehydrogenase E2 component (dihydrolipoyl transacylase): dbt.
  (S)-2-Methylbutanoyl-CoA => 2-Methylbut-2-enoyl-CoA. (S)-2-Methylbutanoyl-CoA + Acceptor <=> 2-Methylbut-2-enoyl-CoA + Reduced acceptor (R03172, EC 1.3.8.1, 1.3.8.5, 1.3.8.7). Catalysed by butyryl-CoA dehydrogenase: acads (131446189); acyl-CoA dehydrogenase: acadm; short-chain 2-methylacyl-CoA dehydrogenase: acadsb (131448413).
  2-Methylbut-2-enoyl-CoA => (2S,3S)-3-Hydroxy-2-methylbutanoyl-CoA. (2S,3S)-3-Hydroxy-2-methylbutanoyl-CoA <=> 2-Methylbut-2-enoyl-CoA + H2O (R04204, EC 4.2.1.17). Catalysed by enoyl-CoA hydratase: echs1 (131473898); enoyl-CoA hydratase / 3-hydroxyacyl-CoA dehydrogenase / 3,2-trans-enoyl-CoA isomerase: ehhadh (131450609); enoyl-CoA hydratase / long-chain 3-hydroxyacyl-CoA dehydrogenase: hadhab (131445285).
  (2S,3S)-3-Hydroxy-2-methylbutanoyl-CoA <=> 2-Methylacetoacetyl-CoA. (2S,3S)-3-Hydroxy-2-methylbutanoyl-CoA + NAD+ <=> 2-Methylacetoacetyl-CoA + NADH + H+ (R04203, EC 1.1.1.178, 1.1.1.35). Catalysed by 3-hydroxyacyl-CoA dehydrogenase: hadh (131466465); enoyl-CoA hydratase / 3-hydroxyacyl-CoA dehydrogenase / 3,2-trans-enoyl-CoA isomerase: ehhadh; 3-hydroxyacyl-CoA dehydrogenase / 3-hydroxy-2-methylbutyryl-CoA dehydrogenase: hsd17b10 (131468649).
  2-Methylacetoacetyl-CoA => Propanoyl-CoA + Acetyl-CoA. Propanoyl-CoA + Acetyl-CoA <=> CoA + 2-Methylacetoacetyl-CoA (R00927, EC 2.3.1.16). Catalysed by acetyl-CoA acyltransferase 2: acaa2 (131463975); acetyl-CoA acyltransferase: hadhb (131443169); acetyl-CoA acyltransferase 1: acaa1 (131467084).
  Acetyl-CoA <=> Acetoacetyl-CoA. 2 Acetyl-CoA <=> CoA + Acetoacetyl-CoA (R00238, EC 2.3.1.16, 2.3.1.9). Catalysed by acetyl-CoA C-acetyltransferase: acat2 (131443144), acat1 (131457905); acetyl-CoA acyltransferase 2: acaa2; acetyl-CoA acyltransferase: hadhb; acetyl-CoA acyltransferase 1: acaa1.
  Acetyl-CoA + Acetoacetyl-CoA => (S)-3-Hydroxy-3-methylglutaryl-CoA. (S)-3-Hydroxy-3-methylglutaryl-CoA + CoA <=> Acetyl-CoA + H2O + Acetoacetyl-CoA (R01978, EC 2.3.3.10). Catalysed by hydroxymethylglutaryl-CoA synthase: hmgcs1 (131446604).
  [Dihydrolipoyllysine-residue (2-methylpropanoyl)transferase] S-(2-methylpropanoyl)dihydrolipoyllysine => 2-Methylpropanoyl-CoA + Enzyme N6-(dihydrolipoyl)lysine. 2-Methylpropanoyl-CoA + Enzyme N6-(dihydrolipoyl)lysine <=> CoA + [Dihydrolipoyllysine-residue (2-methylpropanoyl)transferase] S-(2-methylpropanoyl)dihydrolipoyllysine (R02662, EC 2.3.1.168). Catalysed by 2-oxoisovalerate dehydrogenase E2 component (dihydrolipoyl transacylase): dbt.
  2-Methylpropanoyl-CoA => 2-Methylprop-2-enoyl-CoA. 2-Methylpropanoyl-CoA + Acceptor <=> 2-Methylprop-2-enoyl-CoA + Reduced acceptor (R02661, EC 1.3.8.1, 1.3.8.5, 1.3.8.7, 1.3.99.-). Catalysed by butyryl-CoA dehydrogenase: acads; acyl-CoA dehydrogenase: acadm; short-chain 2-methylacyl-CoA dehydrogenase: acadsb; isobutyryl-CoA dehydrogenase: acad8 (131463159).
  2-Methylprop-2-enoyl-CoA => (S)-3-Hydroxyisobutyryl-CoA. 2-Methylprop-2-enoyl-CoA + H2O <=> (S)-3-Hydroxyisobutyryl-CoA (R04224, EC 4.2.1.17). Catalysed by enoyl-CoA hydratase: echs1; enoyl-CoA hydratase / 3-hydroxyacyl-CoA dehydrogenase / 3,2-trans-enoyl-CoA isomerase: ehhadh; enoyl-CoA hydratase / long-chain 3-hydroxyacyl-CoA dehydrogenase: hadhab.
  (S)-3-Hydroxyisobutyryl-CoA => (S)-3-Hydroxyisobutyrate. (S)-3-Hydroxyisobutyryl-CoA + H2O <=> CoA + (S)-3-Hydroxyisobutyrate (R05064, EC 3.1.2.4). Catalysed by 3-hydroxyisobutyryl-CoA hydrolase: hibch (131443619).
  (S)-3-Hydroxyisobutyrate <=> (S)-Methylmalonate semialdehyde. (S)-3-Hydroxyisobutyrate + NAD+ <=> (S)-Methylmalonate semialdehyde + NADH + H+ (R05066, EC 1.1.1.31). Catalysed by 3-hydroxyisobutyrate dehydrogenase: hibadha (131447023), hibadhb (131471961).
  (S)-Methylmalonate semialdehyde => Methylmalonate. (S)-Methylmalonate semialdehyde + NAD+ + H2O <=> Methylmalonate + NADH + H+ (R03869, EC 1.2.1.3). Catalysed by aldehyde dehydrogenase (NAD+): aldh3a2b (131458190), 131462663, 131462664, 131470878, aldh16a1 (131475151); aldehyde dehydrogenase family 9 member A1: aldh9a1b (131458513), aldh9a1a.1 (131466122); aldehyde dehydrogenase family 7 member A1: aldh7a1 (131465583).
  Methylmalonate => (R)-Methylmalonyl-CoA. Methylmalonate + CoA + ATP <=> (R)-Methylmalonyl-CoA + AMP + Diphosphate (R03383, EC 6.2.1.-). Catalysed by malonyl-CoA/methylmalonyl-CoA synthetase: acsf3 (131459224).
  (S)-Methylmalonate semialdehyde => Methylmalonate. Methylmalonate + Hydrogen peroxide <=> (S)-Methylmalonate semialdehyde + Oxygen + H2O (R03871, EC 1.2.3.1). Catalysed by aldehyde oxidase: aox6 (131446671).
  3-Methylcrotonyl-CoA <=> 3-Hydroxyisovaleryl-CoA. 3-Hydroxyisovaleryl-CoA <=> 3-Methylcrotonyl-CoA + H2O (R04137, EC 4.2.1.17). Catalysed by enoyl-CoA hydratase: echs1; enoyl-CoA hydratase / 3-hydroxyacyl-CoA dehydrogenase / 3,2-trans-enoyl-CoA isomerase: ehhadh; enoyl-CoA hydratase / long-chain 3-hydroxyacyl-CoA dehydrogenase: hadhab.
  Acetoacetate <=> Acetoacetyl-CoA. Succinyl-CoA + Acetoacetate <=> Succinate + Acetoacetyl-CoA (R00410, EC 2.8.3.5). Catalysed by 3-oxoacid CoA-transferase: oxct1a (131463523).
  Acetoacetate => Acetoacetyl-CoA. ATP + Acetoacetate + CoA <=> AMP + Diphosphate + Acetoacetyl-CoA (R01357, EC 6.2.1.16). Catalysed by acetoacetyl-CoA synthetase: aacs (131464091).
  L-Valine <=> 3-Methyl-2-oxobutanoic acid. L-Valine + 2-Oxoglutarate <=> 3-Methyl-2-oxobutanoic acid + L-Glutamate (R01214, EC 2.6.1.42). Catalysed by branched-chain amino acid aminotransferase: bcat1, bcat2.
  (R)-3-Amino-2-methylpropanoate <=> 2-Methyl-3-oxopropanoate. (R)-3-Amino-2-methylpropanoate + Pyruvate <=> 2-Methyl-3-oxopropanoate + L-Alanine (R02050, EC 2.6.1.40). Catalysed by alanine-glyoxylate transaminase / (R)-3-amino-2-methylpropionate-pyruvate transaminase: agxt2 (131446808).
  2-Methyl-3-oxopropanoate => Propanoyl-CoA. 2-Methyl-3-oxopropanoate + CoA + NAD+ <=> Propanoyl-CoA + CO2 + NADH + H+ (R00922, EC 1.2.1.27). Catalysed by malonate-semialdehyde dehydrogenase (acetylating) / methylmalonate-semialdehyde dehydrogenase: aldh6a1 (131443616).
  L-Isoleucine => (S)-3-Methyl-2-oxopentanoic acid. L-Isoleucine + H2O + Oxygen <=> (S)-3-Methyl-2-oxopentanoic acid + Ammonia + Hydrogen peroxide (R02197, EC 1.4.3.2). Catalysed by L-amino-acid oxidase: 131456808, il4i1 (131462881).
  L-Isoleucine <=> (S)-3-Methyl-2-oxopentanoic acid. L-Isoleucine + 2-Oxoglutarate <=> (S)-3-Methyl-2-oxopentanoic acid + L-Glutamate (R02199, EC 2.6.1.42). Catalysed by branched-chain amino acid aminotransferase: bcat1, bcat2.
  L-3-Aminoisobutanoate <=> (S)-Methylmalonate semialdehyde. L-3-Aminoisobutanoate + 2-Oxoglutarate <=> (S)-Methylmalonate semialdehyde + L-Glutamate (R04188, EC 2.6.1.22). Catalysed by 4-aminobutyrate aminotransferase / (S)-3-amino-2-methylpropionate transaminase: abat (131475020).

Modules complete in this genome:
  Leucine degradation, leucine => acetoacetate + acetyl-CoA (M00036)
  Propanoyl-CoA metabolism, propanoyl-CoA => succinyl-CoA (M00741)
